Drug metabolism - cytochrome P450 in Corynebacterium pseudokroppenstedtii
Subsystem of 2804917.10 (emmamglass/ProbioticsAndWomensHealth), a genome-scale metabolic model of Corynebacterium pseudokroppenstedtii. It holds 3 reactions and 2 genes.
The model file names no subsystems; reactions are grouped by the subsystem or pathway that their identifiers have in BiGG, VMH, KEGG or MetaCyc, so a group may be only a fragment of its pathway.
Identifiers like bal:BACI_c34570 are KEGG genes, often of other species, which seem to stand in for this genome's matching genes.

reaction | equation | compartment | EC | gene rule | PMID
2-phenyl-1,3-propanediol monocarbamate:NAD+ oxidoreductase | 2-Phenyl-1,3-propanediol monocarbamate + NAD <=> 3-Carbamoyl-2-phenylpropionaldehyde + NADH + H+ | cytosol | 1.1.1.1 | bal:BACI_c34570 or lros:LROSL1_0550 | -
4-hydroxy-5-phenyltetrahydro-1,3-oxazin-2-one:NAD+ oxidoreductase | 4-Hydroxy-5-phenyltetrahydro-1,3-oxazin-2-one + NAD => 5-Phenyl-1,3-oxazinane-2,4-dione + NADH + H+ | cytosol | 1.1.1.1 | bal:BACI_c34570 or lros:LROSL1_0550 | -
alcophosphamide:NAD+ oxidoreductase | Aldophosphamide + NADH + H+ <=> Alcophosphamide + NAD | cytosol | 1.1.1.1 | bal:BACI_c34570 or lros:LROSL1_0550 | -